Organism: Lutibacter agarilyticus. Proteins placed by automatic annotation (unreviewed entries).

Member: pyruvate, water dikinase (EC 2.7.9.2). Genes: SAMN06265371_10917 (A0A238YG69)
  pyruvate + ATP + H2O = phosphoenolpyruvate + AMP + phosphate + 2 H(+) [RHEA:11364]
Member: glucose-6-phosphate isomerase (EC 5.3.1.9). Genes: pgi (SAMN06265371_105228, A0A238XE04)
  alpha-D-glucose 6-phosphate = beta-D-fructose 6-phosphate [RHEA:11816]
Member: triose-phosphate isomerase (EC 5.3.1.1). Genes: tpiA (SAMN06265371_10984, A0A238YI73)
  D-glyceraldehyde 3-phosphate = dihydroxyacetone phosphate [RHEA:18585]
Member: phosphoenolpyruvate carboxykinase (ATP) (EC 4.1.1.49). Genes: pckA (SAMN06265371_10939, A0A238YHC5)
  oxaloacetate + ATP = phosphoenolpyruvate + ADP + CO2 [RHEA:18617]

Pathway: gluconeogenesis (carbohydrate biosynthesis) in Lutibacter agarilyticus.
